Cell division > plastid division > plastid separation > plastid-nucleoid partitioning factor (YLMG1)
Lotus japonicus, MapMan bin assignment (MapMan store resource 543)

Identifier: 13.5.4.3
Parent bin: Cell division > plastid division > plastid separation

Genes assigned to this bin (1):
- lotjagi3g1v0342400
